ABC transporters - Brevibacillus choshinensis
KEGG pathway bchs02010
Organism: Brevibacillus choshinensis (Prokaryotes > Bacteria > Bacilli > Brevibacillus)
The steps and any description are KEGG's general ones. This genome's genes are matched to them by orthology.
Only part of this genome's gene assignments is listed here.
Class: Environmental Information Processing > Membrane transport

Interactions and regulation (reference wiring, genes placed by orthology):
- Sulfate/Thiosulfate is linked to the complex of JNE38_13210 [cysA] + cysW + cysT (relation type not given).
- Orthophosphate is linked to the complex of JNE38_02750 [pstB]/JNE38_02760 [pstB] + pstA + pstC (relation type not given).
- Tungstate is linked to JNE38_08785 [tupC] (relation type not given).
- L-Glutamine is linked to JNE38_26495 [glnQ] (relation type not given).
- Orthophosphoric monoester is linked to the complex of phnC + JNE38_08055 [phnE] + phnD (relation type not given).
- Alkanesulfonate is linked to JNE38_25085 [ssuB] (relation type not given).
- 4-Amino-5-hydroxymethyl-2-methylpyrimidine/N-Formyl-4-amino-5-aminomethyl-2-methylpyrimidine is linked to JNE38_15700 [thiX] (relation type not given).
- L-Aspartate/L-Glutamate/L-Glutamine is linked to the complex of JNE38_02110 [peb1A] + JNE38_02105 [peb1C] (relation type not given).
- Sodium cation is linked to JNE38_03670 [natA] (relation type not given).
- Spermidine/Putrescine is linked to the complex of JNE38_06985 [potA]/JNE38_23110 [potA] + JNE38_23095 [potD] (relation type not given).
- Fe3+ is linked to the complex of JNE38_04820 [afuC] group (JNE38_04820 [afuC], JNE38_14860 [afuC], JNE38_23205 [afuC], JNE38_23710 [afuC], JNE38_24275 [afuC]) + JNE38_04825 [afuB]/JNE38_23200 [afuB]/JNE38_24270 [afuB] + JNE38_04815 [afuA]/JNE38_14850 [afuA]/JNE38_23210 [afuA] (relation type not given).
- Molybdate is linked to the complex of JNE38_11870 [modC] + modB + modA (relation type not given).
- L-Cystine is linked to the complex of JNE38_07580 [tcyC]/JNE38_22605 [tcyC] + JNE38_22590 [tcyA] (relation type not given).
- L-Arginine/L-Lysine/L-Histidine is linked to JNE38_18830 [artR] (relation type not given).
- Maltose/Maltodextrin is linked to ugpC (relation type not given).
- Betaine/Choline/L-Proline is linked to the complex of proV + JNE38_27380 [proW] (relation type not given).
- Galactose oligosaccharide/Cyclomaltodextrin/Maltodextrin is linked to ugpC (relation type not given).
- L-Valine/L-Leucine/L-Isoleucine is linked to JNE38_03425 [livK]/JNE38_06955 [livK]/JNE38_15375 [livK] (relation type not given).
- Melibiose/Raffinose/Isomaltotriose is linked to the complex of ugpC + JNE38_02980 [msmG] (relation type not given).
- Mannitol/D-Sorbitol is linked to ugpC (relation type not given).
- D-Methionine is linked to JNE38_02650 [metN]/JNE38_29845 [metN] (relation type not given).
- Sucrose/Maltose/alpha,alpha-Trehalose is linked to ugpC (relation type not given).
- Oligopeptide is linked to the complex of JNE38_12370 [oppF] + JNE38_12365 [oppD]/JNE38_25445 [oppD] + JNE38_05855 [oppA]/JNE38_24395 [oppA] (relation type not given).
- alpha,alpha-Trehalose/Maltose is linked to the complex of JNE38_23880 [thuG] + JNE38_23885 [thuF] (relation type not given).
- Glutathione is linked to the complex of JNE38_30045 [gsiD] + JNE38_30050 [gsiC] (relation type not given).
- Cellobiose is linked to ugpC (relation type not given).
- alpha-1,5-L-Arabinobiose/alpha-1,5-L-Arabinotriose/alpha-1,5-L-Arabinotetraose is linked to ugpC (relation type not given).
- Chitobiose is linked to ugpC (relation type not given).
- D-Glucose/D-Mannose is linked to ugpC (relation type not given).
- Adenosine/Inosine/Uridine is linked to JNE38_17575 [nupC] (relation type not given).
- Zinc cation is linked to JNE38_00870 [znuC] (relation type not given).
- Zinc cation/Manganese/Fe2+ is linked to JNE38_11230 [troB] (relation type not given).
- Methyl beta-D-galactoside is linked to the complex of JNE38_03575 [mglA] + mglC + mglB (relation type not given).
- AI-2/D-Ribose/D-Xylose is linked to the complex of JNE38_17030 [rbsA]/JNE38_23150 [rbsA] + JNE38_03565 [rbsB] (relation type not given).
- Cobalt ion is linked to cbiQ (relation type not given).
- Nickel is linked to cbiQ (relation type not given).
- D-Rhamnose is linked to the complex of JNE38_27565 [rhaT] + rhaS (relation type not given).
- Biotin is linked to the complex of JNE38_01580 [ecfT] + JNE38_13275 [ecfA1] (relation type not given).
- sn-Glycerol 3-phosphate is linked to the complex of JNE38_25525 [ugpC]/JNE38_29280 [ugpC] + JNE38_25515 [ugpE] (relation type not given).

Genes:
- JNE38_03425: branched-chain amino acid ABC transporter substrate-binding protein [K01999]
- JNE38_06955: branched-chain amino acid ABC transporter substrate-binding protein [K01999]
- JNE38_15375: branched-chain amino acid ABC transporter substrate-binding protein [K01999]
- proV (JNE38_27385): glycine betaine/L-proline ABC transporter ATP-binding protein ProV [K02000; EC 7.6.2.9]
- JNE38_27380: proline/glycine betaine ABC transporter permease [K02001]
- cbiQ (JNE38_26760): cobalt/nickel transport system permease protein [K02008]
- JNE38_04820: ABC transporter ATP-binding protein [K02010; EC 7.2.2.7]
- JNE38_14860: ABC transporter ATP-binding protein [K02010; EC 7.2.2.7]
- JNE38_23205: ATP-binding cassette domain-containing protein [K02010; EC 7.2.2.7]
- JNE38_23710: ABC transporter ATP-binding protein [K02010; EC 7.2.2.7]
- JNE38_24275: putative 2-aminoethylphosphonate ABC transporter ATP-binding protein [K02010; EC 7.2.2.7]
- JNE38_04825: iron ABC transporter permease [K02011]
- JNE38_23200: putative 2-aminoethylphosphonate ABC transporter permease subunit [K02011]
- JNE38_24270: putative 2-aminoethylphosphonate ABC transporter permease subunit [K02011]
- JNE38_04815: extracellular solute-binding protein [K02012]
- JNE38_14850: Fe(3+) ABC transporter substrate-binding protein [K02012]
- JNE38_23210: putative 2-aminoethylphosphonate ABC transporter substrate-binding protein [K02012]
- JNE38_11870: ABC transporter ATP-binding protein [K02017; EC 7.3.2.5]
- modB (JNE38_11875): molybdate transport system permease protein [K02018]
- modA (JNE38_11880): molybdate transport system substrate-binding protein [K02020]
- JNE38_02750: phosphate ABC transporter ATP-binding protein [K02036; EC 7.3.2.1]
- JNE38_02760: phosphate ABC transporter ATP-binding protein [K02036; EC 7.3.2.1]
- pstC (JNE38_02740): phosphate transport system permease protein [K02037]
- pstA (JNE38_02745): phosphate transport system permease protein [K02038]
- phnC (JNE38_08045): phosphonate ABC transporter ATP-binding protein [K02041; EC 7.3.2.2]
- JNE38_08055: ABC transporter permease subunit [K02042]
- phnD (JNE38_08040): phosphonate transport system substrate-binding protein [K02044]
- JNE38_13210: sulfate ABC transporter ATP-binding protein [K02045; EC 7.3.2.3]
- cysT (JNE38_13200): sulfate/thiosulfate transport system permease protein [K02046]
- cysW (JNE38_13205): sulfate/thiosulfate transport system permease protein [K02047]
- JNE38_02650: methionine ABC transporter ATP-binding protein [K02071]
- JNE38_29845: methionine ABC transporter ATP-binding protein [K02071]
- JNE38_22590: amino acid ABC transporter substrate-binding protein [K02424]
- JNE38_25515: carbohydrate ABC transporter permease [K05815]
- JNE38_25525: ABC transporter ATP-binding protein [K05816; EC 7.6.2.10]
- JNE38_29280: ABC transporter ATP-binding protein [K05816; EC 7.6.2.10]
- rbsD (JNE38_23155): D-ribose pyranase [K06726; EC 5.4.99.62]
- JNE38_08785: ATP-binding cassette domain-containing protein [K06857; EC 7.3.2.6]
- JNE38_03670: ATP-binding cassette domain-containing protein [K09697; EC 7.2.2.4]
- ftsE (JNE38_28175): cell division transport system ATP-binding protein [K09812]
- JNE38_00870: metal ABC transporter ATP-binding protein [K09817; EC 7.2.2.20]
- JNE38_07580: amino acid ABC transporter ATP-binding protein [K10010; EC 7.4.2.1]
- JNE38_22605: amino acid ABC transporter ATP-binding protein [K10010; EC 7.4.2.1]
- JNE38_26495: amino acid ABC transporter ATP-binding protein [K10038; EC 7.4.2.1]
- JNE38_02110: transporter substrate-binding domain-containing protein [K10039]
- JNE38_02105: amino acid ABC transporter ATP-binding protein [K10041; EC 7.4.2.1]
- ugpC (JNE38_11135): multiple sugar transport system ATP-binding protein [K10112; EC 7.5.2.-]
- JNE38_02980: carbohydrate ABC transporter permease [K10119]
- JNE38_23885: sugar ABC transporter permease [K10237]
- JNE38_23880: carbohydrate ABC transporter permease [K10238]
- JNE38_03565: substrate-binding domain-containing protein [K10439]
- JNE38_17030: sugar ABC transporter ATP-binding protein [K10441; EC 7.5.2.7]
- JNE38_23150: sugar ABC transporter ATP-binding protein [K10441; EC 7.5.2.7]
- mglB (JNE38_03570): methyl-galactoside transport system substrate-binding protein [K10540]
- mglC (JNE38_03580): methyl-galactoside transport system permease protein [K10541]
- JNE38_03575: sugar ABC transporter ATP-binding protein [K10542; EC 7.5.2.11]
- rhaS (JNE38_13665): rhamnose transport system substrate-binding protein [K10559]
- JNE38_27565: sugar ABC transporter ATP-binding protein [K10562; EC 7.5.2.-]
- JNE38_12370: ATP-binding cassette domain-containing protein [K10823]
- JNE38_23095: spermidine/putrescine ABC transporter substrate-binding protein [K11069]
- JNE38_06985: ABC transporter ATP-binding protein [K11072; EC 7.6.2.11]
- JNE38_23110: ABC transporter ATP-binding protein [K11072; EC 7.6.2.11]
- JNE38_11230: metal ABC transporter ATP-binding protein [K11710; EC 7.2.2.5]
- JNE38_30050: ABC transporter permease subunit [K13890]
- JNE38_30045: ABC transporter permease subunit [K13891]
- JNE38_25085: ABC transporter ATP-binding protein [K15555; EC 7.6.2.14]
- JNE38_05855: peptide ABC transporter substrate-binding protein [K15580]
- JNE38_24395: peptide ABC transporter substrate-binding protein [K15580]
- JNE38_12365: ABC transporter ATP-binding protein [K15583]
- JNE38_25445: ABC transporter ATP-binding protein [K15583]
- JNE38_15700: ABC transporter permease [K15599]
- JNE38_01580: energy-coupling factor transporter transmembrane protein EcfT [K16785]
- JNE38_13275: energy-coupling factor transporter ATPase [K16786; EC 7.-.-.-]
- JNE38_21870: ABC transporter ATP-binding protein [K18104; EC 7.6.2.2]
- abc-f (JNE38_00185): macrolide transport system ATP-binding/permease protein [K18231]
- JNE38_09355: ABC transporter ATP-binding protein [K18888]
- JNE38_18830: amino acid ABC transporter ATP-binding protein [K23060; EC 7.4.2.1]
- JNE38_17575: ABC transporter permease [K23536]
